Protein biosynthesis > mRNA quality control > NMD Nonsense-Mediated Decay > eRF1-eRF3 aberrant mRNA detection complex > component eRF1
Setaria viridis, MapMan bin assignment (PLAZA 5.0)

Identifier: 17.3.2.1.1
Parent bin: Protein biosynthesis > mRNA quality control > NMD Nonsense-Mediated Decay > eRF1-eRF3 aberrant mRNA detection complex

Genes assigned to this bin (3):
- LOC117844793 (eukaryotic peptide chain release factor subunit 1-3)
- LOC117847254 (eukaryotic peptide chain release factor subunit 1-2)
- LOC117837197 (eukaryotic peptide chain release factor subunit 1-3)
